L-serine biosynthesis in Halobiforma nitratireducens JCM 10879

Class: Amino-acid biosynthesis. Proteins placed by automatic annotation (unreviewed entries).

Sub-pathway: L-serine from 3-phospho-D-glycerate
Step 1 of 3: phosphoglycerate dehydrogenase (EC 1.1.1.95). Genes: C446_02552 (M0MK69)
  (2R)-3-phosphoglycerate + NAD(+) = 3-phosphooxypyruvate + NADH + H(+) [RHEA:12641]

Not placed at a step:
Other members. Genes: C446_02622 (M0MHG2)
